Organism: Methanosarcina spelaei. Proteins placed by automatic annotation (unreviewed entries).

Sub-pathway: L-histidine from 5-phospho-alpha-D-ribose 1-diphosphate
Step 1 of 9: ATP phosphoribosyltransferase (EC 2.4.2.17). Genes: hisG (ASJ81_16845, A0A2A2HW50)
  1-(5-phospho-beta-D-ribosyl)-ATP + diphosphate = 5-phospho-alpha-D-ribose 1-diphosphate + ATP [RHEA:18473]
Step 2 of 9: phosphoribosyl-ATP diphosphatase (EC 3.6.1.31). Genes: hisE (ASJ81_14865, A0A2A2HY06)
  1-(5-phospho-beta-D-ribosyl)-ATP + H2O = 1-(5-phospho-beta-D-ribosyl)-5'-AMP + diphosphate + H(+) [RHEA:22828]
Step 3 of 9: phosphoribosyl-AMP cyclohydrolase (EC 3.5.4.19). Genes: hisI (ASJ81_08190, A0A2A2HRV2)
  1-(5-phospho-beta-D-ribosyl)-5'-AMP + H2O = 1-(5-phospho-beta-D-ribosyl)-5-[(5-phospho-beta-D-ribosylamino)methylideneamino]imidazole-4-carboxamide [RHEA:20049]
Step 4 of 9: 1-(5-phosphoribosyl)-5-[(5-phosphoribosylamino)methylideneamino]imidazole-4-carboxamide isomerase (EC 5.3.1.16). Genes: hisA (ASJ81_16850, A0A2A2HWJ9)
  1-(5-phospho-beta-D-ribosyl)-5-[(5-phospho-beta-D-ribosylamino)methylideneamino]imidazole-4-carboxamide = 5-[(5-phospho-1-deoxy-D-ribulos-1-ylimino)methylamino]-1-(5-phospho-beta-D-ribosyl)imidazole-4-carboxamide [RHEA:15469]
Step 5 of 9: imidazole glycerol-phosphate synthase (EC 4.3.2.10). Genes: hisF (ASJ81_04335, A0A2A2HUE0)
  5-[(5-phospho-1-deoxy-D-ribulos-1-ylimino)methylamino]-1-(5-phospho-beta-D-ribosyl)imidazole-4-carboxamide + L-glutamine = D-erythro-1-(imidazol-4-yl)glycerol 3-phosphate + 5-amino-1-(5-phospho-beta-D-ribosyl)imidazole-4-carboxamide + L-glutamate + H(+) [RHEA:24793]
Step 5 of 9: imidazole glycerol-phosphate synthase (EC 4.3.2.10); glutaminase (EC 3.5.1.2). Genes: hisH (ASJ81_02220, A0A2A2HNU9)
  5-[(5-phospho-1-deoxy-D-ribulos-1-ylimino)methylamino]-1-(5-phospho-beta-D-ribosyl)imidazole-4-carboxamide + L-glutamine = D-erythro-1-(imidazol-4-yl)glycerol 3-phosphate + 5-amino-1-(5-phospho-beta-D-ribosyl)imidazole-4-carboxamide + L-glutamate + H(+) [RHEA:24793]
  L-glutamine + H2O = L-glutamate + NH4(+) [RHEA:15889]
Step 6 of 9: imidazoleglycerol-phosphate dehydratase (EC 4.2.1.19). Genes: hisB (ASJ81_16855, A0A2A2HW31)
  D-erythro-1-(imidazol-4-yl)glycerol 3-phosphate = 3-(imidazol-4-yl)-2-oxopropyl phosphate + H2O [RHEA:11040]
Step 7 of 9: histidinol-phosphate transaminase (EC 2.6.1.9). Genes: hisC (ASJ81_08615, A0A2A2HRM5)
  L-histidinol phosphate + 2-oxoglutarate = 3-(imidazol-4-yl)-2-oxopropyl phosphate + L-glutamate [RHEA:23744]
Step 9 of 9: histidinol dehydrogenase (EC 1.1.1.23). Genes: hisD (ASJ81_03560, A0A2A2HW66)
  L-histidinol + 2 NAD(+) + H2O = L-histidine + 2 NADH + 3 H(+) [RHEA:20641]

Pathway: L-histidine biosynthesis (amino-acid biosynthesis) in Methanosarcina spelaei.
